Organism: Saccharomyces kudriavzevii IFO 1802. Proteins placed by automatic annotation (unreviewed entries).

Sub-pathway: 5-aminolevulinate from glycine
Step 1 of 1: 5-aminolevulinate synthase (EC 2.3.1.37). Genes: YDR232W (SKUD_206905, J5RVY9)
  succinyl-CoA + glycine + H(+) = 5-aminolevulinate + CO2 + CoA [RHEA:12921]

Sub-pathway: coproporphyrinogen-III from 5-aminolevulinate
Step 1 of 4: porphobilinogen synthase (EC 4.2.1.24). Genes: YGL040C (SKUD_205217, J6EKN8)
  2 5-aminolevulinate = porphobilinogen + 2 H2O + H(+) [RHEA:24064]
Step 4 of 4: uroporphyrinogen decarboxylase (EC 4.1.1.37). Genes: YDR047W (SKUD_136201, J6EFH7)
  uroporphyrinogen III + 4 H(+) = coproporphyrinogen III + 4 CO2 [RHEA:19865]
  uroporphyrinogen I + 4 H(+) = coproporphyrinogen I + 4 CO2 [RHEA:31239]

Not placed at a step:
Other members. Genes: YDL205C (SKUD_185005, J4TVA1), YOR278W (SKUD_168204, J6EJP8)

Pathway: protoporphyrin-IX biosynthesis (porphyrin-containing compound metabolism) in Saccharomyces kudriavzevii IFO 1802.
